L-kynurenine degradation in Microbispora triticiradicis

Class: Amino-acid degradation. Proteins placed by automatic annotation (unreviewed entries).

Sub-pathway: L-alanine and anthranilate from L-kynurenine
Step 1 of 1: kynureninase (EC 3.7.1.3). Genes: kynU (FED44_32235, A0A5R8YKK2), kynU (FED44_19185, A0A5R8YXU4)
  3-hydroxy-L-kynurenine + H2O = 3-hydroxyanthranilate + L-alanine + H(+) [RHEA:25143]
  L-kynurenine + H2O = anthranilate + L-alanine + H(+) [RHEA:16813]
